Hyaluronan biosynthesis in Etheostoma spectabile

Class: Glycan biosynthesis. Proteins placed by automatic annotation (unreviewed entries).

Member: hyaluronan synthase (EC 2.4.1.212). Genes: FQN60_016880 (A0A5J5DDN4)
  N-acetyl-beta-D-glucosaminyl-(1->4)-[hyaluronan](n) + UDP-alpha-D-glucuronate = [hyaluronan](n+1) + UDP + H(+) [RHEA:12528]
  [hyaluronan](n) + UDP-N-acetyl-alpha-D-glucosamine = N-acetyl-beta-D-glucosaminyl-(1->4)-[hyaluronan](n) + UDP + H(+) [RHEA:20465]
